# Protein homeostasis > ubiquitin-proteasome system > ubiquitin-fold protein conjugation > ubiquitin conjugation (ubiquitylation) > ubiquitin-ligase E3 activities > U-Box E3 ligase activities > bifunctional co-chaperone and E3 ubiquitin ligase (CHIP)

Organism: Daucus carota
Source: MapMan bin assignment (PLAZA 5.0)

Genes assigned to this bin (1):
- DCAR_012688

Identifier: 19.2.2.1.4.2.3
Parent bin: Protein homeostasis > ubiquitin-proteasome system > ubiquitin-fold protein conjugation > ubiquitin conjugation (ubiquitylation) > ubiquitin-ligase E3 activities > U-Box E3 ligase activities
